Phospholipid biosynthesis in Leuconostoc kimchii IMSNU 11154

Genome GCF_000092505.1 (Bacilli); 6 of 8 orthologous groups present.

- PlsC, 1-acyl-sn-glycerol-3-phosphate acyltransferase (COG0204; EC 2.3.1.51): LKI_RS01610 (WP_013102386.1, 211 aa)
- CdsA, CDP-diglyceride synthetase (COG0575; EC 2.7.7.41): LKI_RS01885 (WP_013102442.1, 264 aa)
- Cls, Phosphatidylserine/phosphatidylglycerophosphate/cardiolipin synthase (COG1502; EC 2.7.8.8): LKI_RS08735 (WP_041762604.1, 484 aa)
- PgsA, Phosphatidylglycerophosphate synthase (COG0558; EC 2.7.8.5): LKI_RS08755 (WP_013103785.1, 193 aa)
- PgpA, Phosphatidylglycerophosphatase A (COG1267; EC 3.1.3.27): LKI_RS02485 (WP_013102571.1, 161 aa), LKI_RS08050 (WP_013103644.1, 167 aa)
- PgpB, Membrane-associated phospholipid phosphatase (COG0671; EC 3.1.3.27): LKI_RS02390 (WP_013102551.1, 208 aa), LKI_RS07220 (WP_013103481.1, 222 aa)
Not found in this genome: PlsB (COG2937), Psd (COG0688)
